A KEGG organism pathway
Organism: Pseudomonas vesperimontis (Prokaryotes > Bacteria > other Gammaproteobacteria > Pseudomonas)
The steps and any description are KEGG's general ones. This genome's genes are matched to them by orthology.
Only part of this genome's gene assignments is listed here.

Reactions:
- L-Tyrosine => L-Tyrosyl-tRNA(Tyr). ATP + L-Tyrosine + tRNA(Tyr) <=> AMP + Diphosphate + L-Tyrosyl-tRNA(Tyr) (R02918, EC 6.1.1.1). Catalysed by tyrosyl-tRNA synthetase: tyrS (WOB24_02345).
- L-Asparaginyl-tRNA(Asn) => L-Aspartyl-tRNA(Asn). L-Asparaginyl-tRNA(Asn) + L-Glutamate + Orthophosphate + ADP <=> L-Aspartyl-tRNA(Asn) + L-Glutamine + ATP + H2O (R04212, EC 6.3.5.6). Catalysed by aspartyl-tRNA(Asn)/glutamyl-tRNA(Gln) amidotransferase subunit B: gatB (WOB24_14665).
- Glutaminyl-tRNA => L-Glutamyl-tRNA(Gln). Glutaminyl-tRNA + L-Glutamate + Orthophosphate + ADP <=> L-Glutamyl-tRNA(Gln) + L-Glutamine + ATP + H2O (R03905, EC 6.3.5.7). Catalysed by aspartyl-tRNA(Asn)/glutamyl-tRNA(Gln) amidotransferase subunit B: gatB.
- Glycine => Glycyl-tRNA(Gly). ATP + Glycine + tRNA(Gly) <=> AMP + Diphosphate + Glycyl-tRNA(Gly) (R03654, EC 6.1.1.14). Catalysed by glycyl-tRNA synthetase alpha chain: glyQ (WOB24_00060).
- L-Lysine => L-Lysyl-tRNA. ATP + L-Lysine + tRNA(Lys) <=> AMP + Diphosphate + L-Lysyl-tRNA (R03658, EC 6.1.1.6). Catalysed by lysyl-tRNA synthetase, class II: lysS (WOB24_13220).
- L-Methionyl-tRNA + 10-Formyltetrahydrofolate <=> Tetrahydrofolate + N-Formylmethionyl-tRNA (R03940, EC 2.1.2.9). Catalysed by methionyl-tRNA formyltransferase: fmt (WOB24_00095).
- L-Serine => L-Seryl-tRNA(Ser). ATP + L-Serine + tRNA(Ser) <=> AMP + Diphosphate + L-Seryl-tRNA(Ser) (R03662, EC 6.1.1.11). Catalysed by seryl-tRNA synthetase: serS (WOB24_09170).
- L-Glutamate => L-Glutamyl-tRNA(Glu). tRNA(Glu) + L-Glutamate + ATP <=> L-Glutamyl-tRNA(Glu) + Diphosphate + AMP (R05578, EC 6.1.1.17). Catalysed by glutamyl-tRNA synthetase: gltX (WOB24_06525).
- L-Serine => L-Seryl-tRNA(Sec). ATP + L-Serine + tRNA(Sec) <=> AMP + Diphosphate + L-Seryl-tRNA(Sec) (R08218, EC 6.1.1.11). Catalysed by seryl-tRNA synthetase: serS.

This pathway is Aminoacyl-tRNA biosynthesis - Pseudomonas vesperimontis.
KEGG pathway pvq00970
Class: Genetic Information Processing > Translation
